Adenosylcobalamin biosynthesis in Halomicronema hongdechloris C2206

Class: Cofactor biosynthesis. Proteins placed by automatic annotation (unreviewed entries).

Sub-pathway: cob(II)yrinate a,c-diamide from sirohydrochlorin (anaerobic route)
Step 6 of 10: cobalt-precorrin-5B (C(1))-methyltransferase (EC 2.1.1.195). Genes: cbiD (XM38_025430, A0A1Z3HMS3)
  Co-precorrin-5B + S-adenosyl-L-methionine = Co-precorrin-6A + S-adenosyl-L-homocysteine [RHEA:26285]
Step 10 of 10: cobyrinate a,c-diamide synthase (glutamine-hydrolyzing) (EC 6.3.5.11). Genes: cbiA (XM38_008630, A0A1Z3HI30)
  cob(II)yrinate + 2 L-glutamine + 2 ATP + 2 H2O = cob(II)yrinate a,c diamide + 2 L-glutamate + 2 ADP + 2 phosphate + 2 H(+) [RHEA:26289]

Sub-pathway: adenosylcobalamin from cob(II)yrinate a,c-diamide
Step 5 of 7: adenosylcobinamide-phosphate guanylyltransferase (EC 2.7.7.62); adenosylcobinamide kinase (EC 2.7.1.156). Genes: cobP (XM38_046050, A0A1Z3HTL3)
  adenosylcob(III)inamide phosphate + GTP + H(+) = adenosylcob(III)inamide-GDP + diphosphate [RHEA:22712]
  adenosylcob(III)inamide + GTP = adenosylcob(III)inamide phosphate + GDP + H(+) [RHEA:15765]
  adenosylcob(III)inamide + ATP = adenosylcob(III)inamide phosphate + ADP + H(+) [RHEA:15769]
Step 7 of 7: adenosylcobinamide-GDP ribazoletransferase (EC 2.7.8.26). Genes: cobS (XM38_000500, A0A1Z3HFR4)
  alpha-ribazole 5'-phosphate + adenosylcob(III)inamide-GDP = adenosylcob(III)alamin 5'-phosphate + GMP + H(+) [RHEA:23560]
  alpha-ribazole + adenosylcob(III)inamide-GDP = adenosylcob(III)alamin + GMP + H(+) [RHEA:16049]

Not placed at a step:
Other members. Genes: cbiT (XM38_018320, A0A1Z3HKP2), cobQ_1 (XM38_020200, A0A1Z3HLA0), cobI (XM38_023120, A0A1Z3HM49), cbiET (XM38_025040, A0A1Z3HML2), cbiC_1 (XM38_025030, A0A1Z3HML6), cbiC_2 (XM38_026830, A0A1Z3HN58), XM38_029830 (A0A1Z3HNZ8), cobD (XM38_037290, A0A1Z3HR30), cbiJ (XM38_040870, A0A1Z3HS50), XM38_044130 (A0A1Z3HT53)
